Cell wall organisation > cellulose > cellulose synthase complex (CSC) > CSC components > cellulose synthase (CesA)
Eragrostis curvula, MapMan bin assignment (PLAZA 5.0)

Identifier: 21.1.1.1.1
Parent bin: Cell wall organisation > cellulose > cellulose synthase complex (CSC) > CSC components

Genes assigned to this bin (13):
EJB05_12903, EJB05_16969, EJB05_13227, EJB05_31239, EJB05_13513, EJB05_56022, EJB05_03922, EJB05_41451, EJB05_33335, EJB05_43039, EJB05_33280, EJB05_41594, EJB05_22039
